A KEGG organism pathway
Organism: Bacteroides thetaiotaomicron VPI-5482 (Prokaryotes > Bacteria > Bacteroidota > Bacteroides)
The steps and any description are KEGG's general ones. This genome's genes are matched to them by orthology.

Reaction sequence 1
1. Phosphatidate => CDP-diacylglycerol. CTP + Phosphatidate <=> Diphosphate + CDP-diacylglycerol (R01799, EC 2.7.7.41). Catalysed by phosphatidate cytidylyltransferase: BT_4006, BT_4463.
2. CDP-diacylglycerol => Phosphatidylserine. CDP-diacylglycerol + L-Serine <=> CMP + Phosphatidylserine (R01800, EC 2.7.8.8). Catalysed by CDP-diacylglycerol---serine O-phosphatidyltransferase: BT_2232.
3. Phosphatidylserine => Phosphatidylethanolamine. Phosphatidylserine <=> Phosphatidylethanolamine + CO2 (R02055, EC 4.1.1.65). Catalysed by phosphatidylserine decarboxylase: BT_2231.

Further reactions
- sn-Glycero-3-phosphocholine => sn-Glycerol 3-phosphate + Choline. sn-Glycero-3-phosphocholine + H2O <=> Choline + sn-Glycerol 3-phosphate (R01030, EC 3.1.4.46). Catalysed by glycerophosphoryl diester phosphodiesterase: BT_0195, BT_0550, BT_3162, BT_4727.
- sn-Glycerol 3-phosphate <=> Glycerone phosphate. sn-Glycerol 3-phosphate + NAD+ <=> Glycerone phosphate + NADH + H+ (R00842, EC 1.1.1.94). Catalysed by glycerol-3-phosphate dehydrogenase (NAD(P)+): BT_2123.
- 1-Acyl-sn-glycerol 3-phosphate => Phosphatidate. Phosphatidate + CoA <=> 1-Acyl-sn-glycerol 3-phosphate + Acyl-CoA (R02241, EC 2.3.1.51). Catalysed by 1-acyl-sn-glycerol-3-phosphate acyltransferase: BT_0243.
- sn-Glycerol 3-phosphate <=> Glycerone phosphate. sn-Glycerol 3-phosphate + NADP+ <=> Glycerone phosphate + NADPH + H+ (R00844, EC 1.1.1.94). Catalysed by glycerol-3-phosphate dehydrogenase (NAD(P)+): BT_2123.
- sn-Glycero-3-phosphoethanolamine => Ethanolamine + sn-Glycerol 3-phosphate. sn-Glycero-3-phosphoethanolamine + H2O <=> Ethanolamine + sn-Glycerol 3-phosphate (R01470, EC 3.1.4.46). Catalysed by glycerophosphoryl diester phosphodiesterase: BT_0195, BT_0550, BT_3162, BT_4727.
- Phosphatidylglycerophosphate => Phosphatidylglycerol. Phosphatidylglycerophosphate + H2O <=> Phosphatidylglycerol + Orthophosphate (R02029, EC 3.1.3.27). Catalysed by phosphatidylglycerophosphatase A: BT_1525.
- Phosphatidylglycerol => Cardiolipin. 2 Phosphatidylglycerol <=> Cardiolipin + Glycerol (R07390, EC 2.7.8.-). Catalysed by cardiolipin synthase A/B: BT_2046, BT_2382, BT_3978.

This pathway is Glycerophospholipid metabolism - Bacteroides thetaiotaomicron VPI-5482.
KEGG pathway bth00564
Class: Metabolism > Lipid metabolism

Modules complete in this genome
- Phosphatidylethanolamine (PE) biosynthesis, PA => PS => PE (M00093)
